Fatty acid beta-oxidation in Shewanella piezotolerans WP3

Class: Lipid metabolism. Proteins placed by automatic annotation (unreviewed entries).

Member: long-chain-acyl-CoA dehydrogenase (EC 1.3.8.8); medium-chain acyl-CoA dehydrogenase (EC 1.3.8.7). Genes: swp_2386 (B8CM72), swp_2312 (B8CNT8), swp_3422 (B8CRW3)
  a long-chain 2,3-saturated fatty acyl-CoA + oxidized [electron-transfer flavoprotein] + H(+) = a long-chain (2E)-enoyl-CoA + reduced [electron-transfer flavoprotein] [RHEA:17721]
  a medium-chain 2,3-saturated fatty acyl-CoA + oxidized [electron-transfer flavoprotein] + H(+) = a medium-chain (2E)-enoyl-CoA + reduced [electron-transfer flavoprotein] [RHEA:14477]
Member: acetyl-CoA C-acyltransferase (EC 2.3.1.16). Genes: fadA (swp_0034, B8CH90)
  an acyl-CoA + acetyl-CoA = a 3-oxoacyl-CoA + CoA [RHEA:21564]
Member: 3-hydroxyacyl-CoA dehydrogenase (EC 1.1.1.35). Genes: swp_3139 (B8CPY6)
  a (3S)-3-hydroxyacyl-CoA + NAD(+) = a 3-oxoacyl-CoA + NADH + H(+) [RHEA:22432]
